Nitrogen metabolism - Infirmifilum uzonense
KEGG pathway thf00910
Organism: Infirmifilum uzonense (Prokaryotes > Archaea > Thermoproteota > Infirmifilum)
The steps and any description are KEGG's general ones. This genome's genes are matched to them by orthology.
Class: Metabolism > Energy metabolism

The biological process of the nitrogen cycle is a complex interplay among different microorganisms catalyzing different reactions, where nitrogen is found in various oxidation states ranging from +5 in nitrate to -3 in ammonia. The core nitrogen cycle involves four reduction pathways and two oxidation pathways. Nitrogen fixation is the process of reducing atmospheric molecular nitrogen to ammonia, a biologically useful reduced form incorporated into amino acids and other vital compounds. The ability of fixing atmospheric nitrogen by the nitrogenase enzyme complex is present in restricted prokaryotes (diazotrophs). The other reduction pathways are assimilatory nitrate reduction and dissimilatory nitrate reduction both for conversion to ammonia, and denitrification. Denitrification is a respiration in which nitrate or nitrite is reduced as a terminal electron acceptor under low oxygen or anoxic conditions, producing gaseous nitrogen compounds (N2, NO and N2O) to the atmosphere. The two oxidation pathways are nitrification and anaerobic ammonium oxidation (anammox). Nitrification is the oxidation of ammonia (NH3) with oxygen into nitrite followed by the oxidation of nitrite into nitrate. The first step is performed by ammonia-oxidizing microorganisms (e.g., Nitrosomonas and Nitrosococcus) and the second step by nitrite-oxidizing microorganisms (e.g., Nitrobacter). Anammox is a biochemical process of oxidizing ammonium (NH4+) into dinitrogen gas (N2) using nitrite as an electron acceptor. It occurs in the anammoxosome, a membrane bound compartment inside the cytoplasm, of anammox bacteria (e.g., Planctomycetes).

Reactions:
Carbamoyl phosphate => Carbamate. ATP + Carbamate <=> ADP + Carbamoyl phosphate (R01395, EC 2.7.2.2). Catalysed by carbamate kinase: MA03_00575.
L-Glutamate <=> Ammonia. L-Glutamate + NAD+ + H2O <=> 2-Oxoglutarate + Ammonia + NADH + H+ (R00243, EC 1.4.1.2). Catalysed by glutamate dehydrogenase: MA03_01205.
